Adenosylcobalamin biosynthesis in Paenibacillus rhizovicinus

Class: Cofactor biosynthesis. Proteins placed by automatic annotation (unreviewed entries).

Sub-pathway: adenosylcobalamin from cob(II)yrinate a,c-diamide
Step 2 of 7: corrinoid adenosyltransferase (EC 2.5.1.17). Genes: GZH47_31135 (A0A6C0P8U1)
  2 cob(II)yrinate a,c diamide + reduced [electron-transfer flavoprotein] + 2 ATP = 2 adenosylcob(III)yrinate a,c-diamide + 2 triphosphate + oxidized [electron-transfer flavoprotein] + 3 H(+) [RHEA:11528]
  2 cob(II)alamin + reduced [electron-transfer flavoprotein] + 2 ATP = 2 adenosylcob(III)alamin + 2 triphosphate + oxidized [electron-transfer flavoprotein] + 3 H(+) [RHEA:28671]
Step 2 of 7: corrinoid adenosyltransferase (EC 2.5.1.17). Genes: GZH47_22885 (A0A6C0P518)
  2 cob(II)alamin + reduced [electron-transfer flavoprotein] + 2 ATP = 2 adenosylcob(III)alamin + 2 triphosphate + oxidized [electron-transfer flavoprotein] + 3 H(+) [RHEA:28671]
  2 cob(II)yrinate a,c diamide + reduced [electron-transfer flavoprotein] + 2 ATP = 2 adenosylcob(III)yrinate a,c-diamide + 2 triphosphate + oxidized [electron-transfer flavoprotein] + 3 H(+) [RHEA:11528]
Step 5 of 7: adenosylcobinamide-phosphate guanylyltransferase (EC 2.7.7.62); adenosylcobinamide kinase (EC 2.7.1.156). Genes: cobU (GZH47_03445, A0A6C0NUV7)
  adenosylcob(III)inamide phosphate + GTP + H(+) = adenosylcob(III)inamide-GDP + diphosphate [RHEA:22712]
  adenosylcob(III)inamide + ATP = adenosylcob(III)inamide phosphate + ADP + H(+) [RHEA:15769]
  adenosylcob(III)inamide + GTP = adenosylcob(III)inamide phosphate + GDP + H(+) [RHEA:15765]
Step 7 of 7: adenosylcobinamide-GDP ribazoletransferase (EC 2.7.8.26). Genes: cobS (GZH47_03435, A0A6C0NUZ8)
  alpha-ribazole 5'-phosphate + adenosylcob(III)inamide-GDP = adenosylcob(III)alamin 5'-phosphate + GMP + H(+) [RHEA:23560]
  alpha-ribazole + adenosylcob(III)inamide-GDP = adenosylcob(III)alamin + GMP + H(+) [RHEA:16049]

Not placed at a step:
Other members. Genes: cobD (GZH47_03440, A0A6C0NUV4), cobQ (GZH47_03425, A0A6C0PCN1)
